# Protein homeostasis > ubiquitin-proteasome system > ubiquitin-fold protein conjugation > Cullin-based ubiquitylation complexes > CUL4-DDB1 E3 ubiquitin ligase complexes > COP10-DET1 module > regulator component DET1

Organism: Avicennia marina
Source: MapMan bin assignment (PLAZA 5.0)

Genes assigned to this bin (1):
- MSTRG.26506

Identifier: 19.2.2.8.3.3.2
Parent bin: Protein homeostasis > ubiquitin-proteasome system > ubiquitin-fold protein conjugation > Cullin-based ubiquitylation complexes > CUL4-DDB1 E3 ubiquitin ligase complexes > COP10-DET1 module
